Glycolysis in Massilia cellulosiltytica

Class: Carbohydrate degradation. Proteins placed by automatic annotation (unreviewed entries).

Sub-pathway: D-glyceraldehyde 3-phosphate and glycerone phosphate from D-glucose
Step 2 of 4: glucose-6-phosphate isomerase (EC 5.3.1.9). Genes: pgi (GPY61_24870, A0A7X3G3V9)
  alpha-D-glucose 6-phosphate = beta-D-fructose 6-phosphate [RHEA:11816]
Step 3 of 4: 6-phosphofructokinase (EC 2.7.1.11). Genes: pfkA (GPY61_11870, A0A7X3FZF6)
  beta-D-fructose 6-phosphate + ATP = beta-D-fructose 1,6-bisphosphate + ADP + H(+) [RHEA:16109]
Step 4 of 4: fructose-bisphosphate aldolase (EC 4.1.2.13). Genes: GPY61_16125 (A0A7X3K826)
  beta-D-fructose 1,6-bisphosphate = D-glyceraldehyde 3-phosphate + dihydroxyacetone phosphate [RHEA:14729]

Sub-pathway: D-glyceraldehyde 3-phosphate from glycerone phosphate
Step 1 of 1: triose-phosphate isomerase (EC 5.3.1.1). Genes: tpiA (GPY61_22440, A0A7X3G2Y4)
  D-glyceraldehyde 3-phosphate = dihydroxyacetone phosphate [RHEA:18585]

Sub-pathway: pyruvate from D-glyceraldehyde 3-phosphate
Step 2 of 5: phosphoglycerate kinase (EC 2.7.2.3). Genes: pgk (GPY61_16135, A0A7X3K8M3)
  (2R)-3-phosphoglycerate + ATP = (2R)-3-phospho-glyceroyl phosphate + ADP [RHEA:14801]
Step 3 of 5: phosphoglycerate mutase (2,3-diphosphoglycerate-dependent) (EC 5.4.2.11); phosphoglycerate mutase (2,3-diphosphoglycerate-independent) (EC 5.4.2.12). Genes: gpmA (GPY61_02635, A0A7X3K626)
  (2R)-2-phosphoglycerate = (2R)-3-phosphoglycerate [RHEA:15901]
Step 4 of 5: phosphopyruvate hydratase (EC 4.2.1.11). Genes: eno (GPY61_25335, A0A7X3G3W9)
  (2R)-2-phosphoglycerate = phosphoenolpyruvate + H2O [RHEA:10164]
Step 5 of 5: pyruvate kinase (EC 2.7.1.40). Genes: pyk (GPY61_07620, A0A7X3FXE4), pyk (GPY61_16130, A0A7X3K815)
  pyruvate + ATP = phosphoenolpyruvate + ADP + H(+) [RHEA:18157]
